Organism: Altericroceibacterium indicum. Proteins placed by automatic annotation (unreviewed entries).

Member: enoyl-[acyl-carrier-protein] reductase (NADH) (EC 1.3.1.9). Genes: fabI (GRI39_10790, A0A845ADA5)
  a 2,3-saturated acyl-[ACP] + NAD(+) = a (2E)-enoyl-[ACP] + NADH + H(+) [RHEA:10240]
Member: beta-ketoacyl-[acyl-carrier-protein] synthase III (EC 2.3.1.180). Genes: fabH (GRI39_07275, A0A845AA02)
  malonyl-[ACP] + acetyl-CoA + H(+) = 3-oxobutanoyl-[ACP] + CO2 + CoA [RHEA:12080]
Member: 3-oxoacyl-[acyl-carrier-protein] reductase (EC 1.1.1.100). Genes: fabG (GRI39_02525, A0A845A794)
  a (3R)-hydroxyacyl-[ACP] + NADP(+) = a 3-oxoacyl-[ACP] + NADPH + H(+) [RHEA:17397]
Member: beta-ketoacyl-[acyl-carrier-protein] synthase I (EC 2.3.1.41); beta-ketoacyl-[acyl-carrier-protein] synthase II (EC 2.3.1.179). Genes: fabF (GRI39_01185, A0A845A3A6)
  a fatty acyl-[ACP] + malonyl-[ACP] + H(+) = a 3-oxoacyl-[ACP] + holo-[ACP] + CO2 [RHEA:22836]
  (9Z)-hexadecenoyl-[ACP] + malonyl-[ACP] + H(+) = 3-oxo-(11Z)-octadecenoyl-[ACP] + holo-[ACP] + CO2 [RHEA:55040]
Other members. Genes: accB (GRI39_00780, A0A845A4C0), accB (GRI39_01365, A0A845A4N5), acpP (GRI39_01180, A0A845A5P5), GRI39_01320 (A0A845A7A6)

Pathway: fatty acid biosynthesis (lipid metabolism) in Altericroceibacterium indicum.
